Organism: Schrenkiella parvula
Source: MapMan bin assignment (PLAZA 5.0)

Genes assigned to this bin (5):
Sp3g09460, Sp3g10350, Sp4g12540, Sp6g37280, Sp7g28820

MapMan bin: Lipid metabolism > fatty acid biosynthesis > fatty acid desaturation > delta-12/delta-15 fatty acid desaturase (FAD2/3/6-8)
Identifier: 5.1.7.3
Parent bin: Lipid metabolism > fatty acid biosynthesis > fatty acid desaturation
